Alpha-ribazole biosynthesis in Rhizorhapis suberifaciens

Class: Nucleoside biosynthesis. Proteins placed by automatic annotation (unreviewed entries).

Sub-pathway: alpha-ribazole from 5,6-dimethylbenzimidazole
Step 1 of 2: nicotinate-nucleotide--dimethylbenzimidazole phosphoribosyltransferase (EC 2.4.2.21). Genes: HNQ99_000393 (A0A840HQH0)
  5,6-dimethylbenzimidazole + nicotinate beta-D-ribonucleotide = alpha-ribazole 5'-phosphate + nicotinate + H(+) [RHEA:11196]
